Reactions with no subsystem in Pararhizobium antarcticum 59
Subsystem of EMBL GEMs Pararhizobium antarcticum 59, a genome-scale metabolic model of Pararhizobium antarcticum 59. It holds 15 reactions and 13 genes.

1. L-alanine dehydrogenase, EC 1.4.1.1
   H+ + NADH + Ammonium + Pyruvate => L-Alanine + H2O + NAD+  (cytosol)
   Genes: WP_071831772.1

2. Biomass reaction
   0.000215957 10-Formyltetrahydrofolate + 0.497466 L-Alanine + 0.000215957 S-Adenosyl-L-methionine + 0.286451 L-Arginine + 0.233442 L-Asparagine + 0.233442 L-Aspartate + 52.4155 ATP + 0.00504062 Calcium + 0.00504062 Chloride + 0.000557809 CoA + 9.68419e-05 Co2+ + 0.129292 CTP + 0.000686609 Cu2+ + 0.0886878 L-Cysteine + 0.0253397 DATP + 0.0261638 DCTP + 0.0261638 DGTP + 0.0253397 DTTP + 0.000215957 FAD + 0.00650293 Fe2+ + 0.00756142 Fe3+ + 0.254849 L-Glutamine + 0.254849 L-Glutamate + 0.59329 Glycine + 0.208303 GTP + 47.0666 H2O + 0.0917461 L-Histidine + 0.281354 L-Isoleucine + 0.189029 Potassium + 0.436303 L-Leucine + 0.332324 L-Lysine + 0.148832 L-Methionine + 0.00840103 Magnesium + 0.000215957 5,10-Methylenetetrahydrofolate + 0.000669178 Mn2+ + 9.68419e-05 Menaquinol 8 + 0.00177318 NAD+ + 0.000432883 NADP+ + 0.179414 L-Phenylalanine + 0.214074 L-Proline + 0.000215957 Pyridoxal 5'-phosphate + 0.000215957 Riboflavin + 0.208977 L-Serine + 0.004201 Sulfate + 0.000215957 5,6,7,8-Tetrahydrofolate + 0.000215957 Thiamine diphosphate + 0.245675 L-Threonine + 0.0550478 L-Tryptophan + 0.133541 L-Tyrosine + 0.0968419 Undecaprenyl-diphospho-N-acetylmuramoyl-(N-acetylglucosamine)-L-ala-D-glu-meso-2,6-diaminopimeloyl-D-ala-D-ala + 0.139553 UTP + 0.409798 L-Valine + 0.000330231 Zinc => 52.2462 ADP + 52.2462 H+ + 52.242 Phosphate + 0.749462 Diphosphate  (cytosol)

3. Alcohol dehydrogenase (propanol), EC 1.1.1.202
   NAD+ + 1-Propanol <=> H+ + NADH + Propanal  (cytosol)
   Genes: WP_071831129.1 or WP_071833690.1

4. 3 hydroxyacyl CoA dehydratase  3 hydroxydodecanoyl CoA
   (S)-3-Hydroxydodecanoyl-CoA <=> H2O + Trans Dodec 2 enoyl CoA  (cytosol)
   Genes: WP_083531337.1

5. Glutaredoxin reductase, EC 1.8.4.2
   Glutaredoxin (oxidized) + 2 Reduced glutathione => Glutaredoxin (reduced) + Oxidized glutathione  (cytosol)
   Genes: WP_071834519.1 or WP_071835449.1

6. SCYSSL
   2 Reduced glutathione + S-Sulfo-L-cysteine <=> L-Cysteine + Oxidized glutathione + H+ + Sulfite  (cytosol)

7. Sulfite reductase (ferredoxin dependent)
   8 H+ + Sulfite + 3 Ferredoxin (reduced form 4:2) => 3 H2O + Hydrogen sulfide + 3 Ferredoxin (oxidized form 4:2)  (cytosol)

8. 3 hydroxyacyl CoA dehydrogenase  acetoacetyl CoA
   Acetoacetyl-CoA + H+ + NADH <=> NAD+ + S 3 Hydroxybutyryl CoA  (cytosol)
   Genes: WP_071834969.1

9. 3 hydroxyacyl CoA dehydratase  3 hydroxybutanoyl CoA
   S 3 Hydroxybutyryl CoA <=> Crotonoyl-CoA + H2O  (cytosol)
   Genes: WP_083531337.1

10. IMP cyclohydrolase, EC 3.5.4.10
   5-Formamido-1-(5-phospho-D-ribosyl)imidazole-4-carboxamide => H2O + IMP  (cytosol)
   Genes: WP_071835253.1

11. Phosphoglucosamine mutase, EC 5.4.2.10
   D-Glucosamine 6-phosphate => D-Glucosamine 1-phosphate  (cytosol)
   Genes: WP_071831132.1

12. Phosphoglycerate kinase
   3-Phospho-D-glyceroyl phosphate + ADP <=> 3-Phospho-D-glycerate + ATP  (cytosol)
   Genes: WP_071834085.1

13. Phosphoglycerate mutase, EC 5.4.2.12
   3-Phospho-D-glycerate <=> D-Glycerate 2-phosphate  (cytosol)
   Genes: WP_071832414.1

14. Succinyldiaminopimelate transaminase, EC 2.6.1.17
   L-Glutamate + N-Succinyl-2-L-amino-6-oxoheptanedioate => 2-Oxoglutarate + N-Succinyl-LL-2,6-diaminoheptanedioate  (cytosol)
   Genes: WP_071831044.1

15. Xylose isomerase, EC 5.3.1.5
   D-Fructose => D-Glucose  (cytosol)
   Genes: WP_071830849.1

Genes: WP_071831772.1, WP_071831129.1, WP_071833690.1, WP_083531337.1, WP_071834519.1, WP_071835449.1, WP_071834969.1, WP_071835253.1, WP_071831132.1, WP_071834085.1, WP_071832414.1, WP_071831044.1, WP_071830849.1